Organism: Trifolium pratense
Source: RedcloverCyc enzyme list, placed on PMN pathways by enzyme name (computationally predicted pathway/genome database)

Reaction steps:
1. H+ + prephenate => 3-phenyl-2-oxopropanoate + H2O + CO2 (EC 4.2.1.51)
   enzyme: prephenate dehydratase, encoded by TP57577_TGAC_V2_GENE4227, TP57577_TGAC_V2_GENE36998, TP57577_TGAC_V2_GENE29305
2. L-phenylalanine + 2-oxoglutarate <=> 3-phenyl-2-oxopropanoate + L-glutamate (EC 2.6.1.57)
   no enzyme is linked to this step in the database
   follows step 3
3. L-tyrosine + 3-phenyl-2-oxopropanoate <=> 3-(4-hydroxyphenyl)pyruvate + L-phenylalanine (EC 2.6.1.57)
   enzyme: x aminotransferase, encoded by TP57577_TGAC_V2_GENE28173
   follows step 1
4. 3-(4-hydroxyphenyl)pyruvate + dioxygen => CO2 + homogentisate (EC 1.13.11.27)
   enzyme: 4-hydroxyphenylpyruvate dioxygenase, encoded by TP57577_TGAC_V2_GENE10161, TP57577_TGAC_V2_GENE10168, TP57577_TGAC_V2_GENE25540

Genes (7): TP57577_TGAC_V2_GENE4227, TP57577_TGAC_V2_GENE36998, TP57577_TGAC_V2_GENE29305, TP57577_TGAC_V2_GENE28173, TP57577_TGAC_V2_GENE10161, TP57577_TGAC_V2_GENE10168, TP57577_TGAC_V2_GENE25540

This is the pathway L-phenylalanine biosynthesis III (cytosolic, plants)

Identifier: PWY-7432
Pathway class: L-phenylalanine Biosynthesis
Evidence in the reference record: computational

Summary (from the reference record of this pathway):
Phenylalanine is one of the three proteinogenic aromatic amino acids produced only in plants and microorganisms which represents a central metabolite to which a major portion (~30%) of the carbon flux from photosynthesis is being directed [PMID 22554242]. Moreover, L-phenylalanine is precursor for a plethora of compounds which have been shown to be involved in plant defense (flavonoids - [PMID 11743081, 22404468]), signaling and protection (isoflavonoids - [PMID 12644640, 20921162]), reproduction (phenylpropanoids and volatiles - [PMID 20035037]) and general plant fitness (e.g. vitamin E - vitamin E biosynthesis (tocopherols); plastoquinone - plastoquinol-9 biosynthesis I; suberin - suberin monomers biosynthesis). The biosynthesis of L-phenylalanine has been known to comprise two major pathways, the pathway in plants via L-arogenate [PMID 20215586, 17726025] and the pathway via 2-oxo-3-phenylpropanoate utilized in microbes [PMID 15753077]. The plant pathway has been claimed to occur exclusively in plastids (reviewed in [PMID 22554242]). However, this all-plastidal paradigm was challenged when a cytosolic aromatic amino acid transaminase (PPY-AT) was detected in Petunia x hybrida which significantly contributed to the cellular L-phenylalanine biosynthesis. The PPY-AT was shown to exhibit an unusual substrate preference for L-tyrosine as amino donor and 2-oxo-3-phenylpropanoate as substrate forming L-phenylalanine and 4-hydroxyphenylpyruvate. Although PPY-AT also could utilize L-glutamate for L-phenylalanine formation the catalytic efficiency was clearly lower. The tyrosine:phenylpyruvate aminotransferase also catalyzed the corresponding reverse reactions with both co-substrates, i.e. 4-hydroxyphenylpyruvate and 2-oxoglutarate, respectively but with considerably less activity. The new cytosolic aromatic amino acid transaminase step was discussed as mediator for the interconnection of L-tyrosine catabolismus and L-phenylalanine anabolismus which will add another level of complexity to L-phenylalanine metabolism in plants [PMID 24270997]. The exactly same forward and reverse reactions were also carried out by a Cucumis melo aromatic amino acid transaminase [PMID 24270997] which had been previously reported to be involved in the formation of L-phenylalanine-derived volatiles in melon [PMID 20065117]. The generated 4-hydroxyphenylpyruvate produced in the forward reaction with 2-oxo-3-phenylpropanoate and L-tyrosine has been proposed to be involved in the formation of homogentisate which in turn for example feeds into vitamin E (tocopherols and tocotrienols) biosynthesis (e.g. vitamin E biosynthesis (tocotrienols)) [PMID 24270997]. The preceding enzymatic step in the pathway converting prephenate to 2-oxo-3-phenylpropanoate catalyzed by prephenyl dehydratase (PDT) remains to be elucidated although the catalytic activity was observed in extracts from Petunia petals [PMID 24270997].
